# Citrate cycle (TCA cycle) - Bradyrhizobium barranii subsp. barranii
KEGG pathway bban00020
Organism: Bradyrhizobium barranii subsp. barranii (Prokaryotes > Bacteria > Alphaproteobacteria > Bradyrhizobium)
The steps and any description are KEGG's general ones. This genome's genes are matched to them by orthology.
Class: Metabolism > Carbohydrate metabolism

[Citrate cycle (TCA cycle, Krebs cycle) (module M00009, complete in this genome)]
1. Acetyl-CoA + Oxaloacetate <=> Citrate. Citrate + CoA <=> Acetyl-CoA + H2O + Oxaloacetate (R00351, EC 2.3.3.1). Catalysed by citrate synthase: gltA (J4G43_029200), J4G43_050240, J4G43_050245.
2. Citrate <=> Isocitrate. Citrate <=> cis-Aconitate + H2O (R01325, EC 4.2.1.3). Catalysed by aconitate hydratase A / 2-methylisocitrate dehydratase: acnA (J4G43_002060). Then: Isocitrate <=> cis-Aconitate + H2O (R01900, EC 4.2.1.3). Catalysed by aconitate hydratase A / 2-methylisocitrate dehydratase: acnA. Alternatively: Citrate <=> Isocitrate (R01324, EC 4.2.1.3). Catalysed by aconitate hydratase A / 2-methylisocitrate dehydratase: acnA.
3. Isocitrate => 2-Oxoglutarate. Isocitrate + NADP+ <=> Oxalosuccinate + NADPH + H+ (R01899, EC 1.1.1.42). Catalysed by isocitrate dehydrogenase: J4G43_034360. Then: Oxalosuccinate <=> 2-Oxoglutarate + CO2 (R00268, EC 1.1.1.42). Catalysed by isocitrate dehydrogenase: J4G43_034360. Alternatively: Isocitrate + NADP+ <=> 2-Oxoglutarate + CO2 + NADPH + H+ (R00267, EC 1.1.1.42). Catalysed by isocitrate dehydrogenase: J4G43_034360.
4. 2-Oxoglutarate + Enzyme N6-(lipoyl)lysine => [Dihydrolipoyllysine-residue succinyltransferase] S-succinyldihydrolipoyllysine. 2-Oxoglutarate + Thiamin diphosphate <=> 3-Carboxy-1-hydroxypropyl-ThPP + CO2 (R00621, EC 1.2.4.2). Catalysed by 2-oxoglutarate dehydrogenase E1 component: J4G43_002130. Then: 3-Carboxy-1-hydroxypropyl-ThPP + Enzyme N6-(lipoyl)lysine <=> [Dihydrolipoyllysine-residue succinyltransferase] S-succinyldihydrolipoyllysine + Thiamin diphosphate (R03316, EC 1.2.4.2). Catalysed by 2-oxoglutarate dehydrogenase E1 component: J4G43_002130. Alternatively: 2-Oxoglutarate + Enzyme N6-(lipoyl)lysine <=> [Dihydrolipoyllysine-residue succinyltransferase] S-succinyldihydrolipoyllysine + CO2 (R01700, EC 1.2.4.2). Catalysed by 2-oxoglutarate dehydrogenase E1 component: J4G43_002130.
5. [Dihydrolipoyllysine-residue succinyltransferase] S-succinyldihydrolipoyllysine <=> Succinyl-CoA + Enzyme N6-(dihydrolipoyl)lysine. Succinyl-CoA + Enzyme N6-(dihydrolipoyl)lysine <=> CoA + [Dihydrolipoyllysine-residue succinyltransferase] S-succinyldihydrolipoyllysine (R02570, EC 2.3.1.61). Catalysed by 2-oxoglutarate dehydrogenase E2 component (dihydrolipoamide succinyltransferase): odhB (J4G43_002135).
6. Enzyme N6-(dihydrolipoyl)lysine <=> Enzyme N6-(lipoyl)lysine. Enzyme N6-(dihydrolipoyl)lysine + NAD+ <=> Enzyme N6-(lipoyl)lysine + NADH + H+ (R07618, EC 1.8.1.4). Catalysed by dihydrolipoyl dehydrogenase: lpdA (J4G43_002150), lpdA (J4G43_028915).
Alternative to steps 4-5: 2-Oxoglutarate <=> Succinyl-CoA. 2 Reduced ferredoxin + Succinyl-CoA + CO2 + 2 H+ <=> 2 Oxidized ferredoxin + 2-Oxoglutarate + CoA (R01197, EC 1.2.7.11, 1.2.7.3). Catalysed by 2-oxoglutarate/2-oxoacid ferredoxin oxidoreductase subunit alpha: J4G43_041525; 2-oxoglutarate/2-oxoacid ferredoxin oxidoreductase subunit beta: J4G43_041530.
7. Succinyl-CoA <=> Succinate. ATP + Succinate + CoA <=> ADP + Orthophosphate + Succinyl-CoA (R00405, EC 6.2.1.5). Catalysed by succinyl-CoA synthetase alpha subunit: sucD (J4G43_002125); succinyl-CoA synthetase beta subunit: sucC (J4G43_002115).
8. Succinate <=> Fumarate. Quinone + Succinate <=> Hydroquinone + Fumarate (R02164, EC 1.3.5.1). Catalysed by succinate dehydrogenase flavoprotein subunit: sdhA (J4G43_001790); succinate dehydrogenase iron-sulfur subunit: J4G43_001785; succinate dehydrogenase cytochrome b subunit: sdhC (J4G43_001800); succinate dehydrogenase membrane anchor subunit: sdhD (J4G43_001795).
9. Fumarate <=> (S)-Malate. (S)-Malate <=> Fumarate + H2O (R01082, EC 4.2.1.2). Catalysed by fumarate hydratase, class I: J4G43_034765; fumarate hydratase, class II: fumC (J4G43_038740).
10. (S)-Malate => Oxaloacetate. (S)-Malate + NAD+ <=> Oxaloacetate + NADH + H+ (R00342, EC 1.1.1.37). Catalysed by malate dehydrogenase: mdh (J4G43_002110). Alternatively: (S)-Malate + Quinone <=> Oxaloacetate + Hydroquinone (R00361, EC 1.1.5.4). Catalysed by malate dehydrogenase (quinone): mqo (J4G43_019670).

[Pyruvate oxidation, pyruvate => acetyl-CoA (module M00307, complete in this genome)]
1. Pyruvate + Thiamin diphosphate => 2-(alpha-Hydroxyethyl)thiamine diphosphate. Pyruvate + Thiamin diphosphate <=> 2-(alpha-Hydroxyethyl)thiamine diphosphate + CO2 (R00014, EC 1.2.4.1). Catalysed by pyruvate dehydrogenase E1 component subunit alpha: pdhA (J4G43_028945); pyruvate dehydrogenase E1 component subunit beta: J4G43_028940; pyruvate dehydrogenase E1 component: J4G43_016205.
2. 2-(alpha-Hydroxyethyl)thiamine diphosphate + Enzyme N6-(lipoyl)lysine <=> [Dihydrolipoyllysine-residue acetyltransferase] S-acetyldihydrolipoyllysine + Thiamin diphosphate (R03270, EC 1.2.4.1). Catalysed by pyruvate dehydrogenase E1 component subunit alpha: pdhA; pyruvate dehydrogenase E1 component subunit beta: J4G43_028940; pyruvate dehydrogenase E1 component: J4G43_016205.
3. [Dihydrolipoyllysine-residue acetyltransferase] S-acetyldihydrolipoyllysine <=> Acetyl-CoA + Enzyme N6-(dihydrolipoyl)lysine. Acetyl-CoA + Enzyme N6-(dihydrolipoyl)lysine <=> CoA + [Dihydrolipoyllysine-residue acetyltransferase] S-acetyldihydrolipoyllysine (R02569, EC 2.3.1.12). Catalysed by pyruvate dehydrogenase E2 component (dihydrolipoyllysine-residue acetyltransferase): J4G43_028925.
Alternative to steps 1-3: Pyruvate => Acetyl-CoA. Pyruvate + CoA + NAD+ <=> Acetyl-CoA + CO2 + NADH + H+ (R00209, EC 1.2.1.104). Catalysed by pyruvate dehydrogenase E1 component subunit alpha: pdhA; pyruvate dehydrogenase E1 component subunit beta: J4G43_028940; pyruvate dehydrogenase E1 component: J4G43_016205; dihydrolipoyl dehydrogenase: lpdA; pyruvate dehydrogenase E2 component (dihydrolipoyllysine-residue acetyltransferase): J4G43_028925. Alternatively: 2 Reduced ferredoxin + Acetyl-CoA + CO2 + 2 H+ <=> 2 Oxidized ferredoxin + Pyruvate + CoA (R01196, EC 1.2.7.11). Catalysed by 2-oxoglutarate/2-oxoacid ferredoxin oxidoreductase subunit alpha: J4G43_041525; 2-oxoglutarate/2-oxoacid ferredoxin oxidoreductase subunit beta: J4G43_041530.
4. Enzyme N6-(dihydrolipoyl)lysine <=> Enzyme N6-(lipoyl)lysine. Reaction R07618 (lpdA), as in step 6 of module M00009.

[Further reactions]
Oxaloacetate => Phosphoenolpyruvate. ATP + Oxaloacetate <=> ADP + Phosphoenolpyruvate + CO2 (R00341, EC 4.1.1.49). Catalysed by phosphoenolpyruvate carboxykinase (ATP): J4G43_048740.

[Modules complete in this genome]
Citrate cycle, first carbon oxidation, oxaloacetate => 2-oxoglutarate (M00010)
Citrate cycle, second carbon oxidation, 2-oxoglutarate => oxaloacetate (M00011)
Gluconeogenesis, oxaloacetate => fructose-6P (M00003)
Citrate cycle (TCA cycle, Krebs cycle) (M00009)
Pyruvate oxidation, pyruvate => acetyl-CoA (M00307)
